Phospholipid metabolism in Desulfosoma caldarium

Class: Lipid metabolism. Proteins placed by automatic annotation (unreviewed entries).

Member: phosphate acyltransferase (EC 2.3.1.274). Genes: plsX (EDC27_2513, A0A3N1UH95)
  a fatty acyl-[ACP] + phosphate = an acyl phosphate + holo-[ACP] [RHEA:42292]
